Pathway: Folate transport and metabolism - Parabacteroides merdae
KEGG pathway pmer04981
Organism: Parabacteroides merdae (Prokaryotes > Bacteria > Bacteroidota > Parabacteroides)
The steps and any description are KEGG's general ones. This genome's genes are matched to them by orthology.
Class: Organismal Systems > Digestive system

Genes
- INE87_03927: 5-formyltetrahydrofolate cyclo-ligase family protein [K01934; EC 6.3.3.2]
- INE87_01967: IS1595 family transposase ISSsu9 [K00287; EC 1.5.1.3]
- glyA (INE87_00614): Serine hydroxymethyltransferase [K00600; EC 2.1.2.1]
- thyA (INE87_01966): Thymidylate synthase [K00560; EC 2.1.1.45]
- metH (INE87_01806): Methionine synthase [K00548; EC 2.1.1.13]
